NAD(+) biosynthesis in Mycobacterium uberis

Class: Cofactor biosynthesis. Proteins placed by automatic annotation (unreviewed entries).

Sub-pathway: iminoaspartate from L-aspartate (oxidase route)
Step 1 of 1: L-aspartate oxidase (EC 1.4.3.16). Genes: MUBE_01505 (A0A3E1HLA3)
  L-aspartate + O2 = iminosuccinate + H2O2 [RHEA:25876]

Sub-pathway: quinolinate from iminoaspartate
Step 1 of 1: quinolinate synthase (EC 2.5.1.72). Genes: nadA (MUBE_01500, A0A3E1HLA9)
  iminosuccinate + dihydroxyacetone phosphate = quinolinate + phosphate + 2 H2O + H(+) [RHEA:25888]

Sub-pathway: nicotinate D-ribonucleotide from quinolinate
Step 1 of 1: nicotinate-nucleotide diphosphorylase (carboxylating) (EC 2.4.2.19). Genes: MUBE_01510 (A0A3E1HLC5)
  nicotinate beta-D-ribonucleotide + CO2 + diphosphate = quinolinate + 5-phospho-alpha-D-ribose 1-diphosphate + 2 H(+) [RHEA:12733]

Sub-pathway: deamido-NAD(+) from nicotinate D-ribonucleotide
Step 1 of 1: nicotinate-nucleotide adenylyltransferase (EC 2.7.7.18). Genes: nadD (MUBE_00050, A0A3E1HL19)
  nicotinate beta-D-ribonucleotide + ATP + H(+) = deamido-NAD(+) + diphosphate [RHEA:22860]

Sub-pathway: NAD(+) from deamido-NAD(+) (L-Gln route)
Step 1 of 1: NAD(+) synthase (glutamine-hydrolyzing) (EC 6.3.5.1). Genes: nadE (MUBE_11520, A0A3E1HER4)
  deamido-NAD(+) + L-glutamine + ATP + H2O = L-glutamate + AMP + diphosphate + NAD(+) + H(+) [RHEA:24384]
